Organism: Thellungiella parvula
Source: PlantRegMap
Method: promoter motif matches that lie in conserved elements or pass the FunTFBS conservation filter

Targets with a functional binding site (FunTFBS) (177):
Tp6g35460, Tp6g16650, Tp1g22000, Tp4g27190, Tp7g34690, Tp3g24230, Tp3g07750, Tp2g22580, Tp1g20200, Tp5g07630, Tp5g26190, Tp7g21040, Tp4g27700, Tp1g40520, Tp5g25480, Tp4g18190, Tp1g11680, Tp3g06510, Tp5g30670, Tp4g21580, Tp1g40030, Tp1g15920, Tp7g33240, Tp4g10110, Tp4g06210,
Tp6g40760, Tp1g25340, Tp7g00540, Tp4g27430, Tp5g29370, Tp7g33900, Tp4g20690, Tp1g22410, Tp6g10380, Tp3g24100, Tp4g02690, Tp6g30260, Tp4g20940, Tp1g41870, Tp5g10930, Tp4g23660, Tp1g14800, Tp4g16730, Tp5g07020, Tp5g24370, Tp2g02650, Tp5g35690, Tp1g39270, Tp3g32330, Tp7g26170,
Tp6g19080, Tp6g17740, Tp7g27740, Tp6g14770, Tp5g35100, Tp2g13690, Tp5g28960, Tp2g15810, Tp2g13080, Tp5g01470, Tp4g00360, Tp7g05420, Tp1g03410, Tp5g07350, Tp1g08560, Tp5g03520, Tp2g03590, Tp4g22830, Tp2g20220, Tp5g01270, Tp7g34910, Tp4g28740, Tp1g41190, Tp7g06610, Tp3g08320,
Tp1g12930, Tp6g34840, Tp7g09150, Tp4g27030, Tp4g28080, Tp6g08810, Tp3g21980, Tp6g05430, Tp5g25110, Tp6g19990, Tp4g25210, Tp4g19680, Tp1g30470, Tp6g02340, Tp4g11660, Tp2g15870, Tp2g20130, Tp6g15960, Tp2g15280, Tp1g04610, Tp6g03300, Tp7g23190, Tp6g00710, Tp6g23750, Tp5g32000,
Tp7g29940, Tp1g05410, Tp3g02740, Tp1g05580, Tp5g05210, Tp3g33390, Tp5g01300, Tp6g18870, Tp7g26100, Tp6g28390, Tp4g25340, Tp4g16720, Tp2g26810, Tp3g02160, Tp2g29100, Tp7g24870, Tp6g10350, Tp5g21520, Tp7g19670, Tp6g19070, Tp7g28910, Tp5g23810, Tp1g16120, Tp7g14230, Tp7g26530,
Tp6g18150, Tp4g10040, Tp3g13750, Tp6g15030, Tp3g00430, Tp6g18320, Tp5g01490, Tp3g20210, Tp2g14640, Tp3g07740, Tp3g08880, Tp1g14990, Tp1g38330, Tp7g26440, Tp2g20320, Tp5g10490, Tp4g09780, Tp2g14970, Tp7g37040, Tp2g24500, Tp2g22390, Tp3g32930, Tp2g14100, Tp7g25880, Tp3g20610,
Tp6g36940, Tp3g15170, Tp4g23490, Tp7g27320, Tp1g00650, Tp2g17220, Tp1g04750, Tp3g27060, Tp4g14800, Tp7g21380, Tp6g21600, Tp5g33620, Tp7g33010, Tp6g20000, Tp1g12380, Tp5g01930, Tp1g20160, Tp3g27720, Tp1g17720, Tp7g17280, Tp1g05440, Tp7g22420, Tp1g23520, Tp7g15270, Tp4g01560,
Tp3g07150, Tp6g19340

Targets with a motif in a conserved element (1191):
Tp3g19660, Tp3g13800, Tp1g35040, Tp5g07440, Tp4g15250, Tp1g29530, Tp6g19720, Tp3g10890, Tp3g33590, Tp6g32850, Tp1g29820, Tp3g14540, Tp1g33520, Tp1g07940, Tp2g02280, Tp7g16160, Tp6g23980, Tp1g25910, Tp2g20720, Tp5g18280, Tp4g00320, Tp5g14910, Tp5g10420, Tp7g33680, Tp1g28360,
Tp1g12110, Tp7g33940, Tp1g28460, Tp1g24720, Tp1g20130, Tp4g18310, Tp5g33370, Tp1g17790, Tp5g31480, Tp5g07080, Tp7g35460, Tp3g13320, Tp4g29470, Tp1g11300, Tp4g13440, Tp7g22060, Tp1g21660, Tp6g15390, Tp4g18690, Tp3g14750, Tp1g23560, Tp7g22230, Tp7g15770, Tp5g28800, Tp6g33120,
Tp6g39820, Tp5g16440, Tp3g18270, Tp3g05890, Tp7g28080, Tp6g27960, Tp3g02440, Tp3g17220, Tp3g06810, Tp5g24970, Tp5g03960, Tp4g27710, Tp3g20480, Tp4g18970, Tp1g33960, Tp7g33930, Tp1g05390, Tp4g01820, Tp7g27030, Tp7g30620, Tp4g28400, Tp7g35610, Tp6g13780, Tp4g18120, Tp5g15640,
Tp3g18400, Tp7g23850, Tp2g03050, Tp3g30460, Tp7g26030, Tp7g31150, Tp6g30800, Tp3g20850, Tp6g03130, Tp2g13380, Tp2g25150, Tp5g24700, Tp4g11710, Tp6g23520, Tp7g24590, Tp7g19590, Tp4g01770, Tp6g16410, Tp3g22410, Tp3g12640, Tp6g25860, Tp3g04970, Tp7g32630, Tp5g08070, Tp7g01650,
Tp7g25410, Tp1g25860, Tp4g24450, Tp7g37620, Tp3g00290, Tp6g07440, Tp1g23660, Tp1g22030, Tp2g11190, Tp6g40320, Tp5g34480, Tp5g15680, Tp2g02290, Tp7g01670, Tp4g20380, Tp3g20530, Tp7g00060, Tp7g15470, Tp3g15460, Tp4g28970, Tp6g32470, Tp1g18670, Tp3g20150, Tp3g08440, Tp3g11290,
Tp7g15420, Tp6g12630, Tp1g05250, Tp3g10570, Tp2g17330, Tp7g31960, Tp2g13200, Tp3g30910, Tp6g39220, Tp3g15120, Tp4g11650, Tp1g38780, Tp4g10740, Tp6g08380, Tp7g22330, Tp3g21090, Tp1g27760, Tp5g26670, Tp1g15220, Tp3g14560, Tp6g20700, Tp4g20030, Tp1g15990, Tp1g29810, Tp1g36480,
Tp2g24440, Tp6g20380, Tp1g38140, Tp5g25710, Tp6g28950, Tp6g29980, Tp6g36550, Tp3g14740, Tp7g30060, Tp7g12900, Tp1g02540, Tp6g34990, Tp6g15180, Tp3g13630, Tp5g23130, Tp4g10960, Tp5g33290, Tp2g27780, Tp4g20410, Tp6g07260, Tp7g30550, Tp6g35140, Tp6g35680, Tp1g01710, Tp3g07250,
Tp3g03490, Tp7g14140, Tp7g30200, Tp2g22860, Tp7g13870, Tp1g41040, Tp6g36070, Tp4g24910, Tp7g26370, Tp5g24060, Tp5g15170, Tp6g40080, Tp4g14030, Tp4g10240, Tp7g01420, Tp2g28800, Tp3g24300, Tp7g24630, Tp5g25700, Tp6g16020, Tp1g15020, Tp6g15880, Tp7g22940, Tp4g20400, Tp3g31890,
Tp1g31260, Tp1g40950, Tp2g29050, Tp1g16640, Tp1g16080, Tp1g18410, Tp2g02740, Tp5g07190, Tp2g16930, Tp2g28330, Tp3g11790, Tp2g14060, Tp7g28120, Tp3g05130, Tp3g27280, Tp6g40180, Tp3g05150, Tp7g02120, Tp1g39640, Tp4g16940, Tp1g22180, Tp7g22080, Tp1g25210, Tp6g27900, Tp1g09050,
Tp3g15890, Tp6g18360, Tp4g02200, Tp4g15680, Tp1g41430, Tp1g26190, Tp1g07080, Tp3g04530, Tp4g25260, Tp7g00600, Tp4g27480, Tp6g17520, Tp6g21790, Tp6g08190, Tp4g11140, Tp1g04620, Tp6g18460, Tp1g14710, Tp1g09700, Tp1g02340, Tp4g12540, Tp3g00840, Tp3g28490, Tp3g11390, Tp1g37290,
Tp5g24210, Tp5g10770, Tp1g18280, Tp5g31100, Tp2g14290, Tp5g05310, Tp4g29060, Tp1g28860, Tp4g13230, Tp3g05900, Tp3g09050, Tp5g20840, Tp1g27920, Tp5g23450, Tp2g17770, Tp5g17250, Tp3g09380, Tp2g01110, Tp1g41650, Tp7g12490, Tp2g26030, Tp6g24590, Tp1g39610, Tp6g36260, Tp6g02590,
Tp3g03010, Tp6g14230, Tp6g38610, Tp1g36450, Tp1g13610, Tp6g18860, Tp6g24170, Tp3g21450, Tp5g21350, Tp2g21040, Tp7g35110, Tp2g20630, Tp3g06940, Tp4g00550, Tp3g32380, Tp5g05300, Tp5g02860, Tp7g36550, Tp4g15330, Tp5g26800, Tp3g15910, Tp5g00250, Tp5g24190, Tp7g32360, Tp7g22540,
Tp6g40470, Tp2g27810, Tp7g17420, Tp1g13460, Tp3g32340, Tp6g04130, Tp3g03340, Tp6g25480, Tp3g01250, Tp6g00240, Tp5g29140, Tp2g22330, Tp5g06020, Tp1g33620, Tp7g01150, Tp2g13260, Tp2g25900, Tp1g09710, Tp5g29050, Tp5g10650, Tp5g09640, Tp7g21100, Tp6g30810, Tp3g17550, Tp4g06960,
Tp3g20080, Tp2g09180, Tp1g04500, Tp7g34120, Tp1g15010, Tp4g22800, Tp5g09810, Tp1g26330, Tp3g02780, Tp5g33160, Tp6g19650, Tp7g30250, Tp5g02830, Tp3g18580, Tp5g05810, Tp5g08340, Tp3g03920, Tp4g19080, Tp5g00300, Tp1g13220, Tp1g07400, Tp3g02920, Tp4g28620, Tp3g00610, Tp5g23850,
Tp4g03450, Tp1g27470, Tp3g23100, Tp1g21370, Tp2g08270, Tp4g03960, Tp7g33550, Tp3g13950, Tp5g30390, Tp6g31910, Tp2g03910, Tp2g00750, Tp6g19840, Tp3g17430, Tp3g04390, Tp1g10020, Tp5g29700, Tp7g16970, Tp6g24990, Tp5g33910, Tp1g20790, Tp3g06490, Tp3g21420, Tp7g35590, Tp5g30230,
Tp1g24270, Tp4g13360, Tp4g23450, Tp5g07370, Tp1g09080, Tp5g32830, Tp6g18720, Tp7g28410, Tp3g22440, Tp1g29610, Tp7g31050, Tp6g31750, Tp5g21980, Tp6g03310, Tp2g11880, Tp5g05390, Tp7g29990, Tp6g17310, Tp7g05510, Tp2g12000, Tp2g00650, Tp2g23730, Tp6g35720, Tp7g08250, Tp7g14540,
Tp2g30140, Tp5g25530, Tp1g18550, Tp7g26480, Tp3g15390, Tp1g36880, Tp6g22280, Tp6g03040, Tp7g05910, Tp5g21310, Tp1g26180, Tp2g09480, Tp6g24120, Tp5g29880, Tp2g01020, Tp6g01990, Tp4g22150, Tp5g34040, Tp3g20800, Tp2g15930, Tp6g33640, Tp6g18610, Tp2g20150, Tp1g12060, Tp3g22270,
Tp6g00500, Tp7g34190, Tp6g07110, Tp5g10980, Tp2g10450, Tp5g01620, Tp6g26460, Tp3g33400, Tp4g27140, Tp4g08450, Tp1g04790, Tp4g11340, Tp7g25180, Tp7g31350, Tp6g02860, Tp1g10800, Tp3g09620, Tp1g11320, Tp1g13990, Tp6g36960, Tp7g02130, Tp7g32110, Tp5g10590, Tp4g24530, Tp7g34850,
Tp1g17140, Tp3g00640, Tp3g30310, Tp1g40260, Tp1g05600, Tp3g12270, Tp2g11640, Tp4g00490, Tp5g27110, Tp2g29880, Tp4g08370, Tp1g22280, Tp2g04560, Tp2g23930, Tp7g26860, Tp1g25770, Tp5g01110, Tp5g11450, Tp4g13220, Tp1g22490, Tp7g04390, Tp5g25730, Tp6g36420, Tp6g19900, Tp3g05050,
Tp1g19440, Tp7g20280, Tp5g07220, Tp5g00930, Tp3g07800, Tp4g29570, Tp6g15710, Tp6g33540, Tp2g24880, Tp4g29440, Tp6g39940, Tp7g24310, Tp6g13830, Tp4g16990, Tp6g33220, Tp3g31880, Tp2g14490, Tp5g28830, Tp4g27110, Tp1g24930, Tp1g37010, Tp7g36640, Tp2g26080, Tp2g00040, Tp3g04770,
Tp1g07890, Tp6g15140, Tp4g29780, Tp4g20580, Tp7g19550, Tp6g33250, Tp7g33000, Tp6g22450, Tp2g27390, Tp3g20900, Tp6g19710, Tp7g27980, Tp6g00870, Tp1g02860, Tp2g08490, Tp6g36250, Tp1g36730, Tp6g38950, Tp6g15070, Tp4g25040, Tp4g15000, Tp6g34550, Tp3g00790, Tp6g18490, Tp5g13280,
Tp1g05450, Tp2g14850, Tp2g23410, Tp1g22070, Tp7g13760, Tp1g22990, Tp7g37010, Tp3g22470, Tp1g12740, Tp5g01400, Tp3g06600, Tp6g01520, Tp1g02420, Tp6g12030, Tp6g34830, Tp2g12700, Tp1g07200, Tp3g10120, Tp5g09920, Tp5g30510, Tp3g14410, Tp4g18940, Tp1g08750, Tp4g00690, Tp5g06500,
Tp2g01180, Tp1g07210, Tp2g13130, Tp6g26770, Tp1g38080, Tp3g08110, Tp6g32180, Tp6g38270, Tp4g19940, Tp7g26310, Tp5g30210, Tp3g23030, Tp6g18370, Tp7g33170, Tp3g04560, Tp4g17330, Tp2g19610, Tp2g16970, Tp5g17200, Tp4g04340, Tp6g18380, Tp6g40920, Tp7g04200, Tp4g22500, Tp6g05690,
Tp6g13100, Tp6g23550, Tp6g29820, Tp5g05580, Tp3g07900, Tp3g21610, Tp7g26060, Tp1g21380, Tp3g03310, Tp4g27550, Tp2g05030, Tp7g33020, Tp4g00470, Tp7g31580, Tp6g21960, Tp4g23960, Tp3g16200, Tp1g16350, Tp1g22960, Tp6g38570, Tp4g11080, Tp3g18090, Tp4g16370, Tp6g04800, Tp4g25760,
Tp3g29870, Tp2g00550, Tp7g15950, Tp1g39880, Tp7g29380, Tp6g38720, Tp7g32750, Tp6g18880, Tp7g32840, Tp7g21680, Tp4g29280, Tp5g31780, Tp7g30700, Tp1g00960, Tp1g31990, Tp3g14210, Tp4g13590, Tp7g27960, Tp7g35390, Tp2g13710, Tp1g14360, Tp7g20610, Tp4g15830, Tp7g30870, Tp1g35520,
Tp4g12910, Tp2g15800, Tp6g27930, Tp4g18420, Tp4g20600, Tp4g28310, Tp3g03330, Tp6g29320, Tp3g13720, Tp5g04960, Tp7g28630, Tp7g29950, Tp1g15810, Tp2g12610, Tp1g03520, Tp4g12650, Tp1g20550, Tp5g30900, Tp7g17950, Tp6g14650, Tp3g18280, Tp6g17610, Tp1g00820, Tp3g20620, Tp1g24520,
Tp1g16410, Tp2g24340, Tp3g13460, Tp2g11110, Tp6g36850, Tp3g16230, Tp6g01650, Tp5g09990, Tp5g04910, Tp6g03250, Tp4g26590, Tp6g39650, Tp6g39010, Tp6g28090, Tp6g31120, Tp5g28540, Tp1g29240, Tp5g33390, Tp3g05030, Tp3g33190, Tp6g27000, Tp7g20410, Tp6g29290, Tp7g16230, Tp5g30920,
Tp5g35310, Tp2g02890, Tp3g22290, Tp5g03260, Tp1g09290, Tp7g32370, Tp1g28770, Tp3g20560, Tp4g14060, Tp3g15720, Tp3g16420, Tp6g12970, Tp5g13070, Tp7g37630, Tp7g01340, Tp2g00960, Tp4g14410, Tp7g25390, Tp5g28500, Tp1g03330, Tp2g20620, Tp5g30850, Tp5g06040, Tp1g12760, Tp7g35440,
Tp6g05390, Tp7g21940, Tp5g13330, Tp7g36680, Tp2g21750, Tp3g15150, Tp3g01170, Tp2g27140, Tp1g04410, Tp3g09070, Tp3g32920, Tp2g24680, Tp1g14830, Tp6g25170, Tp4g17030, Tp4g12130, Tp6g37260, Tp1g37210, Tp6g27490, Tp3g01360, Tp5g32860, Tp5g13390, Tp2g11820, Tp5g13810, Tp5g32010,
Tp2g23610, Tp2g14820, Tp1g08440, Tp2g25880, Tp3g12290, Tp1g36790, Tp3g20510, Tp2g29020, Tp2g21050, Tp5g16250, Tp6g00520, Tp2g12040, Tp6g17480, Tp4g15560, Tp5g24650, Tp6g19800, Tp4g02120, Tp5g07500, Tp7g25690, Tp4g02450, Tp3g19050, Tp2g00310, Tp4g17340, Tp3g32990, Tp3g30320,
Tp5g05530, Tp6g39780, Tp6g17470, Tp7g19390, Tp7g14620, Tp3g18960, Tp5g22170, Tp1g06920, Tp2g07710, Tp3g26830, Tp1g37890, Tp3g14640, Tp3g03220, Tp2g14930, Tp5g33920, Tp5g21210, Tp3g02680, Tp4g16080, Tp1g12160, Tp5g12450, Tp4g29930, Tp6g15250, Tp2g11950, Tp3g16430, Tp6g06730,
Tp2g26970, Tp6g10020, Tp1g14870, Tp6g15920, Tp3g02630, Tp1g26550, Tp1g12050, Tp3g19650, Tp1g03050, Tp3g21770, Tp5g14750, Tp7g01730, Tp1g40270, Tp6g33500, Tp6g05630, Tp4g18280, Tp5g32070, Tp2g12830, Tp6g21300, Tp3g02660, Tp2g30420, Tp6g35620, Tp7g02050, Tp6g19570, Tp5g10290,
Tp5g13240, Tp7g27270, Tp2g00630, Tp2g04620, Tp3g01540, Tp6g28410, Tp5g13750, Tp1g11180, Tp2g19820, Tp2g08890, Tp2g19750, Tp3g04950, Tp2g15840, Tp1g34830, Tp2g14400, Tp7g32330, Tp2g09050, Tp6g23850, Tp1g16220, Tp3g01860, Tp1g29070, Tp7g01120, Tp2g12870, Tp7g16490, Tp6g11200,
Tp1g26500, Tp7g32770, Tp6g10130, Tp1g15060, Tp5g10120, Tp5g13820, Tp4g01590, Tp6g36970, Tp1g41720, Tp1g28610, Tp3g06800, Tp6g27430, Tp3g03170, Tp5g29680, Tp5g24130, Tp2g25800, Tp3g15090, Tp7g31180, Tp1g04800, Tp6g15560, Tp6g17440, Tp6g34950, Tp6g07090, Tp7g29540, Tp6g33380,
Tp4g00220, Tp2g09010, Tp6g17530, Tp1g01160, Tp6g02150, Tp5g24610, Tp7g23420, Tp6g03180, Tp3g05950, Tp5g07730, Tp3g06480, Tp2g18070, Tp3g13120, Tp6g23350, Tp6g37830, Tp1g38290, Tp2g27850, Tp6g36300, Tp6g23300, Tp4g27240, Tp3g22210, Tp2g13350, Tp6g31350, Tp7g32020, Tp4g11180,
Tp4g26760, Tp5g09420, Tp6g31590, Tp3g04040, Tp3g32630, Tp6g02600, Tp7g26680, Tp1g03690, Tp7g20890, Tp1g18260, Tp6g09350, Tp6g01570, Tp3g17780, Tp6g32590, Tp6g34760, Tp1g20040, Tp1g07910, Tp6g15970, Tp1g10130, Tp3g12160, Tp3g34060, Tp7g22150, Tp6g13840, Tp7g28170, Tp1g23500,
Tp6g19110, Tp1g21740, Tp7g22770, Tp7g32990, Tp2g10290, Tp4g17870, Tp5g24960, Tp5g26650, Tp2g25270, Tp5g01520, Tp5g32910, Tp6g28510, Tp1g02850, Tp1g39120, Tp4g27830, Tp3g17540, Tp7g14660, Tp4g07760, Tp5g06810, Tp7g02350, Tp5g14490, Tp4g20910, Tp4g24380, Tp3g19710, Tp6g34310,
Tp3g05350, Tp1g29230, Tp1g05380, Tp4g21540, Tp2g22650, Tp1g22710, Tp2g23810, Tp2g21210, Tp7g24580, Tp6g29070, Tp6g19600, Tp5g14120, Tp4g20200, Tp3g03250, Tp5g08960, Tp1g04630, Tp4g02220, Tp1g26720, Tp3g21410, Tp2g25180, Tp7g04720, Tp2g23590, Tp6g30000, Tp1g18290, Tp4g21370,
Tp3g03590, Tp3g33550, Tp7g37300, Tp2g04740, Tp7g34510, Tp4g15640, Tp5g10570, Tp6g18500, Tp4g20920, Tp3g17880, Tp3g33500, Tp7g18630, Tp4g18670, Tp1g35530, Tp5g10110, Tp1g20220, Tp1g02940, Tp1g18950, Tp6g15120, Tp6g13070, Tp5g26960, Tp2g29080, Tp6g31290, Tp1g36740, Tp1g18340,
Tp2g21910, Tp2g26320, Tp4g22110, Tp4g02660, Tp4g24630, Tp6g38440, Tp3g09990, Tp1g25940, Tp2g24410, Tp3g07420, Tp2g25430, Tp4g28300, Tp5g26810, Tp2g25780, Tp3g06970, Tp1g27590, Tp3g15040, Tp6g34490, Tp5g32390, Tp6g27780, Tp3g19160, Tp7g23950, Tp6g03140, Tp2g19200, Tp3g07000,
Tp5g03890, Tp6g02830, Tp5g04380, Tp1g21710, Tp5g22910, Tp2g27000, Tp1g01850, Tp1g15070, Tp7g33330, Tp4g00190, Tp1g23870, Tp7g20690, Tp7g13400, Tp3g01550, Tp6g23180, Tp5g27480, Tp4g25510, Tp4g18720, Tp7g16080, Tp7g12020, Tp3g10580, Tp3g10360, Tp7g30030, Tp3g30590, Tp5g03500,
Tp3g26690, Tp5g05000, Tp3g04070, Tp1g18910, Tp6g04000, Tp7g01370, Tp5g22700, Tp2g30550, Tp6g34540, Tp6g26510, Tp6g16350, Tp4g13880, Tp6g37140, Tp3g22750, Tp7g04430, Tp7g28150, Tp4g15280, Tp6g16710, Tp7g24620, Tp6g28560, Tp1g01770, Tp3g20710, Tp1g17240, Tp1g36890, Tp6g30550,
Tp1g36620, Tp7g27310, Tp7g18810, Tp5g26320, Tp4g00570, Tp7g23340, Tp5g32760, Tp4g09970, Tp6g16260, Tp7g20490, Tp3g17590, Tp4g18170, Tp4g23010, Tp7g02200, Tp6g28210, Tp5g30940, Tp7g16310, Tp4g01350, Tp2g05220, Tp3g12360, Tp6g02380, Tp3g00280, Tp5g17290, Tp1g24260, Tp5g30100,
Tp7g30300, Tp1g28870, Tp3g25380, Tp5g24040, Tp7g26730, Tp2g11120, Tp7g22930, Tp3g24920, Tp4g09380, Tp4g15620, Tp5g24890, Tp6g36350, Tp2g11700, Tp5g30550, Tp5g27300, Tp4g28320, Tp6g27600, Tp3g31800, Tp6g28680, Tp1g10220, Tp5g27050, Tp3g15800, Tp6g25990, Tp6g25290, Tp6g25420,
Tp4g13050, Tp3g13840, Tp5g25080, Tp2g05360, Tp3g29120, Tp7g35660, Tp5g26280, Tp6g16480, Tp3g08960, Tp3g01950, Tp3g21180, Tp5g28760, Tp2g17090, Tp1g33660, Tp5g28180, Tp7g24200, Tp3g15730, Tp4g29460, Tp5g24150, Tp2g10770, Tp6g34090, Tp7g35280, Tp6g28440, Tp6g00280, Tp5g20660,
Tp6g24960, Tp3g13710, Tp4g24700, Tp6g36430, Tp6g19480, Tp6g25640, Tp5g34670, Tp5g30220, Tp1g01270, Tp7g19960, Tp7g37350, Tp3g01850, Tp6g38990, Tp3g31200, Tp7g02070, Tp7g14330, Tp5g30890, Tp2g04540, Tp5g12720, Tp1g28220, Tp2g13490, Tp2g23280, Tp5g02220, Tp6g24300, Tp3g01370,
Tp7g14670, Tp1g25990, Tp3g21400, Tp7g33100, Tp6g29800, Tp6g30680, Tp5g05370, Tp1g35070, Tp6g08630, Tp1g24060, Tp4g11760, Tp7g16620, Tp4g16390, Tp3g30120, Tp2g18100, Tp2g17040, Tp1g06960, Tp7g28040, Tp4g21920, Tp4g28340, Tp6g33510, Tp6g06260, Tp2g11400, Tp3g33380, Tp1g10960,
Tp6g18770, Tp7g29800, Tp5g21260, Tp6g37460, Tp2g26620, Tp5g02810, Tp7g28480, Tp6g34260, Tp1g23970, Tp4g11560, Tp5g22320, Tp6g24000, Tp2g24060, Tp7g27760, Tp7g27020, Tp4g22190

Regulon: Tp6g26790 targets
